One subsystem of EMBL GEMs Virgibacillus siamensis Marseille P2607, a genome-scale metabolic model of Virgibacillus siamensis Marseille P2607: 6 reactions and 6 genes.
The model file names no subsystems; reactions are grouped by the subsystem or pathway that their identifiers have in BiGG, VMH, KEGG or MetaCyc, so a group may be only a fragment of its pathway.

- FADH2 + O2 + 4-Hydroxyphenylacetate => FAD + H2O + 3-4-Dihydroxyphenylacetate in the cytosol. 4 hydroxyphenylacetate 3 monooxygenase FADH2 (EC 1.14.14.9), encoded by WP_077328194.1.
- O2 + 3-4-Dihydroxyphenylacetate => H+ + 2-Hydroxy-5-carboxymethylmuconate-Semialdehyde in the cytosol. 3 4 dihydroxyphenylacetate 2 3 dioxygenase (EC 1.13.11.15), no gene assigned.
- H2O + NAD+ + 2-Hydroxy-5-carboxymethylmuconate-Semialdehyde => 2 H+ + NADH + 5-Carboxymethyl-2-hydroxymuconate in the cytosol. 4 carboxy 2 hydroxymuconate 6 semialdehyde dehydrogenase (EC 1.2.1.60), encoded by WP_077328196.1.
- 5-Carboxymethyl-2-hydroxymuconate => 5-Carboxy-2-oxohept-3-enedioate in the cytosol. 5 carboxymethyl 2 hydroxymuconate delta isomerase (EC 5.3.3.10), encoded by WP_077328180.1.
- H+ + 5-Carboxy-2-oxohept-3-enedioate => CO2 + 2-Hydroxyhepta-2-4-dienedioate in the cytosol. 5 carboxy 2 oxohept 3 enedioate decarboxylation, encoded by WP_077328183.1 or WP_077328432.1.
- H+ + NADH + O2 + 4-Hydroxyphenylacetate => H2O + NAD+ + 3-4-Dihydroxyphenylacetate in the cytosol. 4 hydroxyphenylacetate 3 monooxygenase nadh (EC 1.14.14.9), encoded by WP_077328194.1 or (WP_077326502.1 and WP_077328194.1).

Subsystem: 4 hydroxyphenylacetate catabolism